Pathway: Carbon fixation in photosynthetic organisms - Prevotella scopos
KEGG pathway pscj00710
Organism: Prevotella scopos (Prokaryotes > Bacteria > Bacteroidota > Prevotella)
Projected from a reference pathway through KEGG orthologs, so not all of it need apply to this organism.
Only part of this genome's gene assignments is listed here.
Class: Metabolism > Energy metabolism

[CAM (Crassulacean acid metabolism), light (module M00169, complete in this genome)]
1) (S)-Malate <=> Pyruvate + CO2. (S)-Malate + NADP+ <=> Pyruvate + CO2 + NADPH + H+ (R00216, EC 1.1.1.40). Catalysed by malate dehydrogenase (oxaloacetate-decarboxylating)(NADP+): J4856_02685.
2) Pyruvate => Phosphoenolpyruvate. ATP + Pyruvate + Orthophosphate <=> AMP + Phosphoenolpyruvate + Diphosphate (R00206, EC 2.7.9.1). Catalysed by pyruvate, orthophosphate dikinase: J4856_08080.

[Reductive pentose phosphate cycle (Calvin cycle) (module M00165, partly present)]
1) CO2 + D-Ribulose 1,5-bisphosphate => 3-Phospho-D-glycerate. Reaction R00024.
2) 3-Phospho-D-glycerate => 3-Phospho-D-glyceroyl phosphate. ATP + 3-Phospho-D-glycerate <=> ADP + 3-Phospho-D-glyceroyl phosphate (R01512, EC 2.7.2.3). Catalysed by phosphoglycerate kinase: J4856_01205.
3) 3-Phospho-D-glyceroyl phosphate => D-Glyceraldehyde 3-phosphate. D-Glyceraldehyde 3-phosphate + Orthophosphate + NAD+ <=> 3-Phospho-D-glyceroyl phosphate + NADH + H+ (R01061, EC 1.2.1.12). Catalysed by glyceraldehyde 3-phosphate dehydrogenase (phosphorylating): gap (J4856_09740).
4) D-Glyceraldehyde 3-phosphate => Glycerone phosphate. Reaction R01015.
5) D-Glyceraldehyde 3-phosphate + Glycerone phosphate => D-Fructose 1,6-bisphosphate. D-Fructose 1,6-bisphosphate <=> Glycerone phosphate + D-Glyceraldehyde 3-phosphate (R01068, EC 4.1.2.13). Catalysed by fructose-bisphosphate aldolase, class II: J4856_07175.
6) D-Fructose 1,6-bisphosphate => D-Fructose 6-phosphate. D-Fructose 1,6-bisphosphate + H2O <=> D-Fructose 6-phosphate + Orthophosphate (R00762, EC 3.1.3.11). Catalysed by fructose-1,6-bisphosphatase III: J4856_03735.
7) D-Fructose 6-phosphate + D-Glyceraldehyde 3-phosphate <=> D-Erythrose 4-phosphate + D-Xylulose 5-phosphate (R01067, EC 2.2.1.1). Catalysed by transketolase: J4856_04015.
8) D-Erythrose 4-phosphate + Glycerone phosphate => Sedoheptulose 1,7-bisphosphate. Sedoheptulose 1,7-bisphosphate <=> Glycerone phosphate + D-Erythrose 4-phosphate (R01829, EC 4.1.2.13). Catalysed by fructose-bisphosphate aldolase, class II: J4856_07175.
9) From the product of step 7: D-Erythrose 4-phosphate + D-Fructose 6-phosphate => Sedoheptulose 7-phosphate + D-Glyceraldehyde 3-phosphate. Reaction R08575.
10) From the product of step 8: Sedoheptulose 1,7-bisphosphate => Sedoheptulose 7-phosphate. Reaction R01845.
11) Sedoheptulose 7-phosphate + D-Glyceraldehyde 3-phosphate <=> D-Ribose 5-phosphate + D-Xylulose 5-phosphate (R01641, EC 2.2.1.1). Catalysed by transketolase: J4856_04015.
12) D-Ribose 5-phosphate <=> D-Ribulose 5-phosphate (R01056, EC 5.3.1.6). Catalysed by ribose 5-phosphate isomerase B: rpiB (J4856_04020).
13) From the product of step 11: D-Xylulose 5-phosphate => D-Ribulose 5-phosphate. D-Ribulose 5-phosphate <=> D-Xylulose 5-phosphate (R01529, EC 5.1.3.1). Catalysed by ribulose-phosphate 3-epimerase: J4856_09695.
14) D-Ribulose 5-phosphate => D-Ribulose 1,5-bisphosphate. Reaction R01523.

[Further reactions]
- Oxaloacetate => (S)-Malate. (S)-Malate + NAD+ <=> Oxaloacetate + NADH + H+ (R00342, EC 1.1.1.37). Catalysed by malate dehydrogenase: J4856_06710.
- Oxaloacetate => Phosphoenolpyruvate. ATP + Oxaloacetate <=> ADP + Phosphoenolpyruvate + CO2 (R00341, EC 4.1.1.49). Catalysed by phosphoenolpyruvate carboxykinase (ATP): pckA (J4856_12390).

[Modules complete in this genome]
- CAM (Crassulacean acid metabolism), light (M00169)
